# C5-Branched dibasic acid metabolism - Synechococcus elongatus PCC 7942 = FACHB-805
KEGG pathway syf00660
Organism: Synechococcus elongatus PCC 7942 = FACHB-805 (Prokaryotes > Bacteria > Cyanobacteriota > Synechococcus)
Derived from the reference map by orthology, which does not show that the pathway is active here.
Class: Metabolism > Carbohydrate metabolism

Isoleucine biosynthesis, pyruvate => 2-oxobutanoate (module M00535, partly present):
1. Pyruvate => (R)-2-Methylmalate. Reaction R07399. No gene is listed for this step.
2. (R)-2-Methylmalate <=> 2-Methylmaleate. (R)-2-Methylmalate <=> 2-Methylmaleate + H2O (R03896, EC 4.2.1.35). Catalysed by 3-isopropylmalate/(R)-2-methylmalate dehydratase large subunit: Synpcc7942_1898; 3-isopropylmalate/(R)-2-methylmalate dehydratase small subunit: Synpcc7942_2548.
3. 2-Methylmaleate <=> D-erythro-3-Methylmalate. 2-Methylmaleate + H2O <=> D-erythro-3-Methylmalate (R03898, EC 4.2.1.35). Catalysed by 3-isopropylmalate/(R)-2-methylmalate dehydratase large subunit: Synpcc7942_1898; 3-isopropylmalate/(R)-2-methylmalate dehydratase small subunit: Synpcc7942_2548.
4. D-erythro-3-Methylmalate <=> 2-Oxobutanoate. 2-Oxobutanoate + CO2 + NADH + H+ <=> D-erythro-3-Methylmalate + NAD+ (R00994, EC 1.1.1.85). Catalysed by 3-isopropylmalate dehydrogenase: Synpcc7942_1505.

Further reactions:
- Pyruvate => (S)-2-Acetolactate. (S)-2-Acetolactate + CO2 <=> 2 Pyruvate (R00226, EC 2.2.1.6). Catalysed by acetolactate synthase I/II/III large subunit: Synpcc7942_0139; acetolactate synthase I/III small subunit: Synpcc7942_2434.
